1206741.4 (emmamglass/ProbioticsAndWomensHealth): Glycine, serine and threonine metabolism
Organism: Nocardia concava NBRC 100430
38 reactions and 79 genes.
The model file names no subsystems; reactions are grouped by the subsystem or pathway that their identifiers have in BiGG, VMH, KEGG or MetaCyc, so a group may be only a fragment of its pathway.
The model names genes by KEGG entries, such as dtx:ATSB10_15560. These are probably homologs, not this organism's own genes.

1. choline,reduced-ferredoxin:oxygen oxidoreductase (rxn32749_c), EC 1.14.15.7
   O2 + 2 H+ + Choline + 2 Reducedferredoxin ⇌ 2 H2O + Betaine aldehyde + 2 Oxidizedferredoxin  (cytosol)
   Genes: dtx:ATSB10_15560

2. Betaine-Aldehyde Dehydrogenase (rxn27728_c), EC 1.2.1.8
   Betaine aldehyde + H2O + NAD ⇌ BET + NADH + 2 H+  (cytosol)
   Genes: hdi:HDIA_4710 or sno:Snov_3030 or nsr:NS506_03772 or nah:F5544_17690 or mno:Mnod_8404 or aua:M673_09335 or tpr:Tpau_2882 or anc:GBB76_09075 or azc:AZC_1184 or star:G3545_24405 or mdx:BTO20_10200

3. P-Cumic Alcohol:Nadp+ Oxidoreductase (rxn33145_c), EC 1.2.1.8
   H2O + NADP + Betaine aldehyde ⇌ NADPH + 2 H+ + BET  (cytosol)
   Genes: hdi:HDIA_4710 or sno:Snov_3030 or nsr:NS506_03772 or nah:F5544_17690 or mno:Mnod_8404 or aua:M673_09335 or tpr:Tpau_2882 or anc:GBB76_09075 or azc:AZC_1184 or star:G3545_24405 or mdx:BTO20_10200

4. betaine aldehyde:oxygen oxidoreductase (rxn11743_c), EC 1.1.3.17
   H2O + O2 + Betaine aldehyde → H2O2 + H+ + BET  (cytosol)
   Genes: nsr:NS506_02934

5. Phosphoglycerate Dehydrogenase (rxn31801_c), EC 1.1.1.95
   NAD + 3-Phosphoglycerate ⇌ 3-Phosphonooxypyruvate + NADH + H+  (cytosol)
   Genes: fmg:HYN48_02765 or tth:TT_C1209 or nno:NONO_c56850

6. 3Php Transaminase (rxn20630_c), EC 2.6.1.52
   2-Oxoglutarate + phosphoserine ⇌ L-Glutamate + 3-Phosphonooxypyruvate  (cytosol)
   Genes: nsr:NS506_07773

7. L-2,4-diaminobutyrate:2-oxoglutarate 4-aminotransferase (rxn04786_c), EC 2.6.1.-, 2.6.1.76
   L-Aspartate4-semialdehyde + L-Glutamate ⇌ L-2,4-Diaminobutyrate + 2-Oxoglutarate  (cytosol)
   Genes: nsr:NS506_06988 or ncy:NOCYR_3188

8. rxn07840 (rxn07840_c), EC 1.14.11.-, 1.14.11.55
   Ectoine + O2 + 2-Oxoglutarate → 5-Hydroxyectoine + CO2 + Succinate  (cytosol)
   Genes: acry:AC20117_07935 or ntp:CRH09_08825

9. Glycine Transaminase (rxn35212_c), EC 2.6.1.4, 2.6.1.44
   L-Glutamate + Glyoxalate ⇌ 2-Oxoglutarate + Glycine  (cytosol)
   Genes: nbr:O3I_010440

10. 5,10-Methylenetetrahydrofolate:glycine hydroxymethyltransferase (rxn38130_c), EC 2.1.2.1
   L-Serine + Tetrahydrofolate ⇌ H2O + Glycine + 5-10-Methylenetetrahydrofolate  (cytosol)
   Genes: nsr:NS506_01825 or aji:C0Z10_10315

11. Arginine-Glycine Transamidinase (rxn19855_c), EC 2.1.4.1
   Glycine + L-Arginine ⇌ Glycocyamine + Ornithine  (cytosol)
   Genes: ncy:NOCYR_2815

12. Glycine-Cleavage Complex (Lipoylprotein), Mitochondrial (rxn30384_c), EC 1.4.4.2
   Glycine + H+ + Lipoylprotein ⇌ CO2 + S-Aminomethyldihydrolipoylprotein  (cytosol)
   Genes: nsr:NS506_05348

13. S-Aminomethyldihydrolipoylprotein:(6S)-Tetrahydrofolate Aminomethyltransferase (Ammonia-Forming) (rxn06600_c), EC 2.1.2.10
   S-Aminomethyldihydrolipoylprotein + Tetrahydrofolate ⇌ NH3 + 5-10-Methylenetetrahydrofolate + Dihydrolipolprotein  (cytosol)
   Genes: nsr:NS506_03244 or palg:HFP57_05310 or mop:Mesop_5745 or nja:NSJP_2075

14. dihydrolipoylprotein:NAD+ oxidoreductase (rxn30386_c), EC 1.8.1.4
   Dihydrolipolprotein + NAD ⇌ Lipoylprotein + NADH + H+  (cytosol)
   Genes: cthm:CFE_2278 or pei:H9L10_07055 or nsr:NS506_00253 or nsr:NS506_03143 or dru:Desru_3401 or mtim:DIR46_25620

15. Serine--Glyoxylate Aminotransferase (rxn33134_c), EC 2.6.1.45
   Glyoxalate + L-Serine ⇌ Hydroxypyruvate + Glycine  (cytosol)
   Genes: nbr:O3I_010440

16. Serine--Pyruvate Aminotransferase (rxn33642_c), EC 2.6.1.51
   Pyruvate + L-Serine ⇌ L-Alanine + Hydroxypyruvate  (cytosol)
   Genes: nbr:O3I_010440

17. L-2,4-diaminobutyrate acetyltransferase (rxn04787_c), EC 2.3.1.178
   Acetyl-CoA + L-2,4-Diaminobutyrate → N-gamma-Acetyldiaminobutyrate + CoA + H+  (cytosol)
   Genes: aeh:Mlg_1192 or ntp:CRH09_08815

18. Ectoine hydro-lyase (rxn04788_c), EC 4.2.1.108
   N-gamma-Acetyldiaminobutyrate ⇌ Ectoine + H2O  (cytosol)
   Genes: nod:FOH10_10685

19. R09800 (rxn16641_c), EC 3.5.4.44
   H2O + Ectoine ⇌ (2S)-2-acetamido-4-aminobutanoate  (cytosol)
   Genes: hhh:CLM76_01780 or htq:FRZ44_35360 or msm:MSMEG_2494

20. N2-acetyl-L-2,4-diaminobutanoate amidohydrolase (rxn16642_c), EC 3.5.1.-, 3.5.1.125
   H2O + (2S)-2-acetamido-4-aminobutanoate ⇌ Acetate + L-2,4-Diaminobutyrate  (cytosol)
   Genes: daa:AKL17_0185

21. Aminoacetone:Oxygen Oxidoreductase(Deaminating) (rxn33386_c), EC 1.4.3.21, 1.4.3.4
   Aminoacetone + H2O + O2 → NH3 + H2O2 + 2-Oxopropanal  (cytosol)
   Genes: nbr:O3I_022645 or noz:DMB37_38505 or myo:OEM_09290 or gln:F1C58_01170 or nsr:NS506_02414

22. Choline:oxygen 1-oxidoreductase (rxn00752_c), EC 1.1.3.17
   O2 + Choline → H2O2 + Betaine aldehyde  (cytosol)
   Genes: nsr:NS506_02934

23. Homoserine Dehydrogenase (rxn27933_c), EC 1.1.1.3
   L-Homoserine + NAD ⇌ NADH + H+ + L-Aspartate4-semialdehyde  (cytosol)
   Genes: nsr:NS506_07214

24. Homoserine Dehydrogenase (rxn27932_c), EC 1.1.1.3
   NADP + L-Homoserine ⇌ NADPH + H+ + L-Aspartate4-semialdehyde  (cytosol)
   Genes: nsr:NS506_07214

25. Aspartate-Semialdehyde Dehydrogenase (rxn33374_c), EC 1.2.1.11
   4-Phospho-L-aspartate + NADPH + H+ ⇌ NADP + Phosphate + L-Aspartate4-semialdehyde  (cytosol)
   Genes: nsr:NS506_00961 or kci:CKCE_0405

26. ATP:L-homoserine O-phosphotransferase (rxn38153_c), EC 2.7.1.39
   ATP + L-Homoserine → O-Phospho-L-homoserine + ADP + H+  (cytosol)
   Genes: cij:WG74_07385 or nsr:NS506_07212 or bsca:BBSC_0607

27. O-Phospho-L-homoserine phospho-lyase (adding water) (rxn31088_c), EC 4.2.3.1, 4.2.99.2
   H2O + O-Phospho-L-homoserine → Phosphate + L-Threonine  (cytosol)
   Genes: nsr:NS506_07213

28. L-serine dehydratase (rxn30143_c), EC 4.3.1.19
   L-Threonine → NH3 + 2-Oxobutyrate  (cytosol)
   Genes: nsr:NS506_06956 or nsr:NS506_05731 or nsr:NS506_05838 or nfa:NFA_44640 or nsr:NS506_03429

29. L-O-Phosphoserine phosphohydrolase (rxn30983_c), EC 3.1.3.3
   phosphoserine + H2O → Phosphate + L-Serine  (cytosol)
   Genes: nsr:NS506_06688

30. Tryptophan Synthase (rxn33994_c), EC 4.2.1.20
   L-Serine + Indoleglycerol phosphate ⇌ H2O + L-Tryptophan + Glyceraldehyde3-phosphate  (cytosol)
   Genes: scx:AS200_32730 or nsr:NS506_03515 or nsr:NS506_03514 or sdx:C4B68_30000

31. L-Serine Ammonia-Lyase (rxn32961_c), EC 4.2.1.13, 4.3.1.17, 4.3.1.19
   L-Serine → NH3 + Pyruvate  (cytosol)
   Genes: nsr:NS506_06956 or nsr:NS506_05731 or nsr:NS506_05838 or nfa:NFA_44640 or nsr:NS506_03429 or nsr:NS506_05202

32. L-Serine Hydro-Lyase (Adding Hydrogen Sulfide, L-Cysteine-Forming) (rxn05909_c), EC 4.2.1.22
   L-Serine + H+ + H2S ⇌ H2O + L-Cysteine  (cytosol)
   Genes: rha:RHA1_ro00594 or nsr:NS506_01758 or nsr:NS506_01687

33. CYSTATHIONINE-BETA-SYNTHASE-RXN (rxn30635_c), EC 4.2.1.22
   L-Serine + Homocysteine ⇌ (2R)-2-azaniumyl-4-{[(2R)-2-azaniumyl-2-carboxylatoethyl]sulfanyl}butanoate + H2O  (cytosol)
   Genes: rha:RHA1_ro00594 or nsr:NS506_01758 or nsr:NS506_01687

34. Cdp-Diacylglycerol:L-Serine 3-Phosphatidyltransferase (rxn06044_c), EC 2.7.8.8
   L-Serine + CDP-diacylglycerol ⇌ ps_BS + CMP + H+  (cytosol)
   Genes: nsr:NS506_00293

35. D-Serine Ammonia-Lyase (rxn32727_c), EC 4.3.1.18
   D-Serine → NH3 + Pyruvate  (cytosol)
   Genes: star:G3545_26380

36. Creatine amidinohydrolase (rxn01142_c), EC 3.5.3.3
   Creatine + H2O → Urea + Sarcosine  (cytosol)
   Genes: oar:OA238_c34120 or mamo:A6B35_32655

37. SARCOX-RXN (rxn31075_c), EC 1.5.3.1
   O2 + Sarcosine + H2O → H2O2 + Glycine + Formaldehyde  (cytosol)
   Genes: pft:JBW_01403 or nah:F5544_24865 or nod:FOH10_07645 or nsl:BOX37_13575 or pba:PSEBR_a3510

38. Aspartate Kinase (rxn27724_c), EC 2.7.2.4
   ATP + L-Aspartate ⇌ ADP + 4-Phospho-L-aspartate  (cytosol)
   Genes: nsr:NS506_00960

Genes: pft:JBW_01403, nah:F5544_24865, nod:FOH10_07645, nsl:BOX37_13575, pba:PSEBR_a3510, scx:AS200_32730, nsr:NS506_03515, nsr:NS506_03514, sdx:C4B68_30000, hdi:HDIA_4710, sno:Snov_3030, nsr:NS506_03772, nah:F5544_17690, mno:Mnod_8404, aua:M673_09335, tpr:Tpau_2882, anc:GBB76_09075, azc:AZC_1184, star:G3545_24405, mdx:BTO20_10200, cthm:CFE_2278, pei:H9L10_07055, nsr:NS506_00253, nsr:NS506_03143, dru:Desru_3401, mtim:DIR46_25620, nsr:NS506_06956, nsr:NS506_05731, nsr:NS506_05838, nfa:NFA_44640, nsr:NS506_03429, nsr:NS506_05202, rha:RHA1_ro00594, nsr:NS506_01758, nsr:NS506_01687, dtx:ATSB10_15560, nsr:NS506_06988, ncy:NOCYR_3188, nsr:NS506_01825, aji:C0Z10_10315, acry:AC20117_07935, ntp:CRH09_08825, nsr:NS506_03244, palg:HFP57_05310, mop:Mesop_5745, nja:NSJP_2075, fmg:HYN48_02765, tth:TT_C1209, nno:NONO_c56850, nsr:NS506_00293, aeh:Mlg_1192, ntp:CRH09_08815, hhh:CLM76_01780, htq:FRZ44_35360, msm:MSMEG_2494, nbr:O3I_022645, noz:DMB37_38505, myo:OEM_09290, gln:F1C58_01170, nsr:NS506_02414, nsr:NS506_02934, ncy:NOCYR_2815, nsr:NS506_07214, nsr:NS506_05348, cij:WG74_07385, nsr:NS506_07212, bsca:BBSC_0607, nbr:O3I_010440, nsr:NS506_06688, nod:FOH10_10685, daa:AKL17_0185, star:G3545_26380, nsr:NS506_07773, nsr:NS506_00961, kci:CKCE_0405, oar:OA238_c34120, mamo:A6B35_32655, nsr:NS506_00960, nsr:NS506_07213